# Vesicle trafficking > post-Golgi trafficking > target membrane fusion > membrane fusion complexes > R-type SNARE longin components

Organism: Zoysia japonica ssp. nagirizaki
Source: MapMan bin assignment (PLAZA 5.0)

Vesicle trafficking > post-Golgi trafficking > target membrane fusion > membrane fusion complexes > R-type SNARE longin components > VAMP7-group component (16):
Zjn_sc00002.1.g13490.1.am.mk, Zjn_sc00003.1.g11350.1.sm.mk, Zjn_sc00004.1.g02430.1.sm.mkhc, Zjn_sc00013.1.g07490.1.sm.mkhc, Zjn_sc00015.1.g07910.1.sm.mkhc, Zjn_sc00030.1.g00280.1.am.mkhc, Zjn_sc00030.1.g01660.1.am.mk, Zjn_sc00049.1.g01740.1.sm.mkhc, Zjn_sc00051.1.g00590.1.sm.mkhc, Zjn_sc00054.1.g00510.1.sm.mk, Zjn_sc00071.1.g00120.1.am.mk, Zjn_sc00078.1.g03180.1.sm.mkhc, Zjn_sc00088.1.g00200.1.am.mkhc, Zjn_sc00149.1.g00130.1.sm.mkhc, Zjn_sc00150.1.g00800.1.sm.mk, Zjn_sc01021.1.g00010.1.sm.mkhc

Vesicle trafficking > post-Golgi trafficking > target membrane fusion > membrane fusion complexes > R-type SNARE longin components > YKT6-group component (2):
Zjn_sc00009.1.g05370.1.sm.mkhc, Zjn_sc00034.1.g05920.1.sm.mkhc

Vesicle trafficking > post-Golgi trafficking > target membrane fusion > membrane fusion complexes > R-type SNARE longin components > SEC22-group component (1):
Zjn_sc00003.1.g14230.1.am.mkhc

Identifier: 22.3.5.1.5
Parent bin: Vesicle trafficking > post-Golgi trafficking > target membrane fusion > membrane fusion complexes
Child terms with annotated genes: Vesicle trafficking > post-Golgi trafficking > target membrane fusion > membrane fusion complexes > R-type SNARE longin components > VAMP7-group component (16); Vesicle trafficking > post-Golgi trafficking > target membrane fusion > membrane fusion complexes > R-type SNARE longin components > YKT6-group component (2); Vesicle trafficking > post-Golgi trafficking > target membrane fusion > membrane fusion complexes > R-type SNARE longin components > SEC22-group component (1)
